Terpenoid backbone biosynthesis in unclassified Megasphaera (metagenomic species pangenome msp_2066)
Subsystem of Gut microbiome atlas model msp_2066, a genome-scale metabolic model of unclassified Megasphaera (metagenomic species pangenome msp_2066). It holds 11 reactions.
The model file names no subsystems; reactions are grouped by the subsystem or pathway that their identifiers have in BiGG, VMH, KEGG or MetaCyc, so a group may be only a fragment of its pathway.

1. (R)-Mevalonate:NAD+ oxidoreductase (CoA-acetylating), EC 1.1.1.88
   2 NAD + CoA + Mevalonic acid ⇌ 2 NADH + 2 H+ + HMG-CoA  (cytosol)

2. ATP:(R)-5-phosphomevalonate phosphotransferase, EC 2.7.4.2
   ATP + 5-phosphomevalonate ⇌ ADP + 5-diphosphomevalonate  (cytosol)

3. ATP:(R)-5-diphosphomevalonate carboxy-lyase (dehydrating), EC 4.1.1.33
   ATP + 5-diphosphomevalonate → ADP + Phosphate + CO2 + Isopentenyldiphosphate  (cytosol)

4. Isopentenyl-diphosphate delta3-delta2-isomerase, EC 5.3.3.2
   Isopentenyldiphosphate ⇌ DMAPP  (cytosol)

5. Dimethylallyl-diphosphate:isopentenyl-diphosphate, EC 2.5.1.1, 2.5.1.10, 2.5.1.29
   Isopentenyldiphosphate + DMAPP → PPi + Geranyldiphosphate  (cytosol)

6. Geranyl-diphosphate:isopentenyl-diphosphate geranyltrans-transferase, EC 2.5.1.1, 2.5.1.10, 2.5.1.29
   Isopentenyldiphosphate + Geranyldiphosphate → PPi + Farnesyldiphosphate  (cytosol)

7. trans,trans-Farnesyl-diphosphate:isopentenyl-diphosphate, EC 2.5.1.29
   Isopentenyldiphosphate + Farnesyldiphosphate → PPi + Geranylgeranyl diphosphate  (cytosol)

8. decaprenyl synthase, EC 2.5.1.91
   7 Isopentenyldiphosphate + Farnesyldiphosphate → 7 PPi + all trans Decaprenyl diphosphate  (cytosol)

9. di-trans,poly-cis-Decaprenyl-diphosphate:isopentenyl-diphosphate, EC 2.5.1.31
   7 Isopentenyldiphosphate + trans,trans,cis-Geranylgeranyl diphosphate → 7 PPi + Bactoprenyl diphosphate  (cytosol)

10. ATP: 4-(Cytidine 5'-diphospho)-2-C-methyl-D-erythritol, EC 2.7.1.148
   ATP + 4--cytidine5-diphospho-2-C-methyl-D-erythritol ⇌ ADP + 2-phospho-4--cytidine5-diphospho-2-C-methyl-D-erythritol  (cytosol)

11. (E)-4-hydroxy-3-methylbut-2-en-1-yl-diphosphate:oxidized ferredoxinoxidoreductase (hydrating), EC 1.17.7.1
   2-C-methyl-D-erythritol2-4-cyclodiphosphate + 2 Reducedferredoxin ⇌ H2O + 1-Hydroxy-2-methyl-2-butenyl 4-diphosphate + 2 Oxidizedferredoxin  (cytosol)